Cell wall organisation > cell wall hydroxycinnamic acids
Cucumis sativus, MapMan bin assignment (MapMan store resource 536)

Identifier: 21.5
Parent bin: Cell wall organisation
Child terms with annotated genes: Cell wall organisation > cell wall hydroxycinnamic acids > hydroxycinnamaldehyde dehydrogenase (1); Cell wall organisation > cell wall hydroxycinnamic acids > hydroxycinnamate glucosyltransferase (HCAGT) (2)

Cell wall organisation > cell wall hydroxycinnamic acids > hydroxycinnamaldehyde dehydrogenase (1):
csav3_1g030610

Cell wall organisation > cell wall hydroxycinnamic acids > hydroxycinnamate glucosyltransferase (HCAGT) (2):
- csav3_7g008180
- csav3_7g008160
